Xylan degradation in Fibrobacter intestinalis

Class: Glycan degradation. Proteins placed by automatic annotation (unreviewed entries).

Other members. Genes: xynC (Q7WYB1), SAMN05720469_10685 (A0A1M6SJY7)
